# Glutathione metabolism - Nostoc flagelliforme
KEGG pathway nfl00480
Organism: Nostoc flagelliforme (Prokaryotes > Bacteria > Cyanobacteriota > Nostoc)
Genes are placed on KEGG's reference pathway by orthology. The organism may not use every step.
Class: Metabolism > Metabolism of other amino acids

## Reactions
* gamma-L-Glutamyl-L-cysteine => Glutathione. ATP + gamma-L-Glutamyl-L-cysteine + Glycine <=> ADP + Orthophosphate + Glutathione (R00497, EC 6.3.2.3). Catalysed by glutathione synthase: COO91_05764.
* 5-Oxoproline => L-Glutamate. ATP + 5-Oxoproline + 2 H2O <=> ADP + Orthophosphate + L-Glutamate (R00251, EC 3.5.2.9). Catalysed by 5-oxoprolinase (ATP-hydrolysing): COO91_02085.
* NADPH + Glutathione disulfide => NADP+ + Glutathione. 2 Glutathione + NADP+ <=> Glutathione disulfide + NADPH + H+ (R00115, EC 1.8.1.7). Catalysed by glutathione reductase (NADPH): COO91_02263, COO91_02289.
* Glutathione => Glutathione disulfide. Hydrogen peroxide + 2 Glutathione <=> Glutathione disulfide + 2 H2O (R00274, EC 1.11.1.9). Catalysed by glutathione peroxidase: COO91_08928.
* Glutathione => Cys-Gly + L-Glutamate. Glutathione + H2O <=> Cys-Gly + L-Glutamate (R00494, EC 3.4.19.13). Catalysed by gamma-glutamyltranspeptidase / glutathione hydrolase: COO91_00111.
* Cys-Gly => Glycine + L-Cysteine. Cys-Gly + H2O <=> L-Cysteine + Glycine (R00899, EC 3.4.11.1, 3.4.11.2). Catalysed by leucyl aminopeptidase: COO91_04938; aminopeptidase N: COO91_06372.
* Glutathione + L-Amino acid => (5-L-Glutamyl)-L-amino acid + Cys-Gly. Glutathione + L-Amino acid <=> Cys-Gly + (5-L-Glutamyl)-L-amino acid (R01262, EC 2.3.2.2). Catalysed by gamma-glutamyltranspeptidase / glutathione hydrolase: COO91_00111.
* RX + Glutathione => R-S-Glutathione. RX + Glutathione <=> Halide + R-S-Glutathione (R03522, EC 2.5.1.18). Catalysed by glutathione S-transferase: COO91_01205, COO91_01840, COO91_03281, COO91_04221, COO91_05059, COO91_06148, COO91_07392, COO91_08526, COO91_08692, COO91_08817.
* R-S-Glutathione => R-S-Cysteinylglycine + L-Glutamate. R-S-Glutathione + H2O <=> R-S-Cysteinylglycine + L-Glutamate (R03916, EC 2.3.2.2). Catalysed by gamma-glutamyltranspeptidase / glutathione hydrolase: COO91_00111.
* R-S-Cysteinylglycine => S-Substituted L-cysteine + Glycine. R-S-Cysteinylglycine + H2O <=> S-Substituted L-cysteine + Glycine (R04951, EC 3.4.11.1, 3.4.11.2). Catalysed by leucyl aminopeptidase: COO91_04938; aminopeptidase N: COO91_06372.
* Glutathione => Glutathione disulfide. 2 Glutathione + ROOH <=> Glutathione disulfide + H2O + ROH (R12578, EC 1.11.1.27). Catalysed by glutathione-dependent peroxiredoxin: COO91_08925.
* NADP+ => NADPH. Isocitrate + NADP+ <=> 2-Oxoglutarate + CO2 + NADPH + H+ (R00267, EC 1.1.1.42). Catalysed by isocitrate dehydrogenase: COO91_02459.
* NADP+ => NADPH. 6-Phospho-D-gluconate + NADP+ <=> D-Ribulose 5-phosphate + CO2 + NADPH + H+ (R01528, EC 1.1.1.44). Catalysed by 6-phosphogluconate dehydrogenase: COO91_07322.
* NADP+ => NADPH. beta-D-Glucose 6-phosphate + NADP+ <=> D-Glucono-1,5-lactone 6-phosphate + NADPH + H+ (R02736, EC 1.1.1.363, 1.1.1.49). Catalysed by glucose-6-phosphate 1-dehydrogenase: COO91_04289.
